A KEGG organism pathway
Organism: Lodderomyces beijingensis (Eukaryotes > Fungi > Ascomycetes > Pichiomycetes)
Derived from the reference map by orthology, which does not show that the pathway is active here.

[Interactions and regulation (reference wiring, genes placed by orthology)]
* KOG1 binds TOR1.
* TOR1 binds LODBEIA_P17660.
* The complex of KOG1 + TOR1 + LODBEIA_P17660 inhibits the complex of ATG1 + LODBEIA_P10770 + LODBEIA_P50000 + LODBEIA_P04510 by phosphorylation.
* The complex of KOG1 + TOR1 + LODBEIA_P17660 activates LODBEIA_P49880.
* LODBEIA_P49880 activates PPH21.
* PPH21 inhibits the complex of ATG1 + LODBEIA_P10770 + LODBEIA_P50000 + LODBEIA_P04510 by dephosphorylation.
* ATG1 activates LODBEIA_P10770.
* LODBEIA_P10770 binds LODBEIA_P04510 and LODBEIA_P50000.
* LODBEIA_P50000 binds LODBEIA_P04510.
* VPS34 activates 1-Phosphatidyl-D-myo-inositol by phosphorylation.
* LODBEIA_P14790 indirectly activates AUT7.
* LODBEIA_P14790 activates LODBEIA_P30460.
* LODBEIA_P30460 activates AUT7.
* LODBEIA_P08370 activates AUT7.
* LODBEIA_P08370 inhibits the complex of AUT7 + Phosphatidylethanolamine.
* APG7 activates LODBEIA_P14790 and AUT7.

[Genes]
* KOG1 (92207874): (RefSeq) uncharacterized protein [K07204]
* TOR1 (92208895): (RefSeq) uncharacterized protein [K07203; EC 2.7.11.1]
* LODBEIA_P17660 (92206962): (RefSeq) uncharacterized protein [K08266]
* ATG1 (92210449): (RefSeq) uncharacterized protein [K08269; EC 2.7.11.1]
* LODBEIA_P10770 (92206273): (RefSeq) uncharacterized protein [K08331]
* LODBEIA_P04510 (92205647): (RefSeq) uncharacterized protein [K19730]
* LODBEIA_P50000 (92210196): (RefSeq) uncharacterized protein [K08330]
* LODBEIA_P49880 (92210184): (RefSeq) uncharacterized protein [K17606]
* PPH21 (92207406): (RefSeq) uncharacterized protein [K04382; EC 3.1.3.16]
* ATG9 (92208525): (RefSeq) uncharacterized protein [K17907]
* SPO72 (92205331): (RefSeq) uncharacterized protein [K17906]
* LODBEIA_P28670 (92208063): (RefSeq) uncharacterized protein [K17908]
* LODBEIA_P29310 (92208127): (RefSeq) uncharacterized protein [K17908]
* LODBEIA_P48350 (92210031): (RefSeq) uncharacterized protein [K08334]
* VPS34 (92205691): (RefSeq) uncharacterized protein [K00914; EC 2.7.1.137]
* VPS15 (92209473): (RefSeq) uncharacterized protein [K08333; EC 2.7.11.1]
* LODBEIA_P14790 (92206675): (RefSeq) uncharacterized protein [K08336]
* APG7 (92206939): (RefSeq) uncharacterized protein [K08337]
* LODBEIA_P30460 (92208242): (RefSeq) uncharacterized protein [K08343]
* AUT7 (92207891): (RefSeq) uncharacterized protein [K08341]
* LODBEIA_P08370 (92206033): (RefSeq) uncharacterized protein [K08342; EC 3.4.22.-]

Name of this pathway: Autophagy - other - Lodderomyces beijingensis
KEGG pathway lbg04136
Class: Cellular Processes > Transport and catabolism

Autophagy is a degradative pathway for the removal of cytoplasmic materials in eukaryotic cells, and is characterized by the formation of a double-membrane structure called the autophagosome, either in a housekeeping capacity or during stress and senescence. The process of autophagy could be divided into several stages: induction, vesicle nucleation, elongation and closure, and fusion and digestion. Most essential autophagic machineries are conserved throughout eukaryotes (see map04140 for animals and map04138 for fungi). This map is for other eukaryotes including plants and protists, where autophagy related genes (ATGs) play similar roles in the life cycle. However, autophagy has been relatively less studied in lower eukaryotes.
